A KEGG organism pathway
Organism: Streptomyces seoulensis (Prokaryotes > Bacteria > Actinomycetota > Streptomyces)
Derived from the reference map by orthology, which does not show that the pathway is active here.

Reactions
Ammonia => L-Glutamine. ATP + L-Glutamate + Ammonia <=> ADP + Orthophosphate + L-Glutamine (R00253, EC 6.3.1.2). Catalysed by glutamine synthetase: D0Z67_04980, glnA (D0Z67_07835), D0Z67_07900, D0Z67_08010.
L-Glutamate <=> Ammonia. L-Glutamate + NAD+ + H2O <=> 2-Oxoglutarate + Ammonia + NADH + H+ (R00243, EC 1.4.1.2). Catalysed by glutamate dehydrogenase: D0Z67_11055.
L-Glutamate <=> Ammonia. L-Glutamate + NADP+ + H2O <=> 2-Oxoglutarate + Ammonia + NADPH + H+ (R00248, EC 1.4.1.13). Catalysed by glutamate synthase (NADPH) large chain: D0Z67_06950; glutamate synthase (NADPH) small chain: D0Z67_06705, D0Z67_06945.
L-Glutamine => L-Glutamate. 2 L-Glutamate + NADP+ <=> L-Glutamine + 2-Oxoglutarate + NADPH + H+ (R00114, EC 1.4.1.13). Catalysed by glutamate synthase (NADPH) large chain: D0Z67_06950; glutamate synthase (NADPH) small chain: D0Z67_06705, D0Z67_06945.
CO2 => HCO3-. HCO3- + H+ <=> CO2 + H2O (R10092, EC 4.2.1.1). Catalysed by carbonic anhydrase: D0Z67_23060, D0Z67_07295, D0Z67_15895.
2-Nitropropane => Nitrite. Ethylnitronate + Oxygen + Reduced FMN <=> Acetaldehyde + Nitrite + FMN + H2O (R00025, EC 1.13.12.16). Catalysed by nitronate monooxygenase: D0Z67_09175.

Name of this pathway: Nitrogen metabolism - Streptomyces seoulensis
KEGG pathway sseo00910
Class: Metabolism > Energy metabolism

The biological process of the nitrogen cycle is a complex interplay among different microorganisms catalyzing different reactions, where nitrogen is found in various oxidation states ranging from +5 in nitrate to -3 in ammonia. The core nitrogen cycle involves four reduction pathways and two oxidation pathways. Nitrogen fixation is the process of reducing atmospheric molecular nitrogen to ammonia, a biologically useful reduced form incorporated into amino acids and other vital compounds. The ability of fixing atmospheric nitrogen by the nitrogenase enzyme complex is present in restricted prokaryotes (diazotrophs). The other reduction pathways are assimilatory nitrate reduction and dissimilatory nitrate reduction both for conversion to ammonia, and denitrification. Denitrification is a respiration in which nitrate or nitrite is reduced as a terminal electron acceptor under low oxygen or anoxic conditions, producing gaseous nitrogen compounds (N2, NO and N2O) to the atmosphere. The two oxidation pathways are nitrification and anaerobic ammonium oxidation (anammox). Nitrification is the oxidation of ammonia (NH3) with oxygen into nitrite followed by the oxidation of nitrite into nitrate. The first step is performed by ammonia-oxidizing microorganisms (e.g., Nitrosomonas and Nitrosococcus) and the second step by nitrite-oxidizing microorganisms (e.g., Nitrobacter). Anammox is a biochemical process of oxidizing ammonium (NH4+) into dinitrogen gas (N2) using nitrite as an electron acceptor. It occurs in the anammoxosome, a membrane bound compartment inside the cytoplasm, of anammox bacteria (e.g., Planctomycetes).
